Organism: Roseovarius halotolerans. Proteins placed by automatic annotation (unreviewed entries).

Sub-pathway: cob(II)yrinate a,c-diamide from precorrin-2 (aerobic route)
Step 9 of 10: hydrogenobyrinic acid a,c-diamide synthase (glutamine-hydrolyzing) (EC 6.3.5.9). Genes: cobB_1 (ROH8110_00812, A0A1X6YHU7)
  hydrogenobyrinate + 2 L-glutamine + 2 ATP + 2 H2O = hydrogenobyrinate a,c-diamide + 2 L-glutamate + 2 ADP + 2 phosphate + 2 H(+) [RHEA:12544]

Sub-pathway: cob(II)yrinate a,c-diamide from sirohydrochlorin (anaerobic route)
Step 6 of 10: cobalt-precorrin-5B (C(1))-methyltransferase (EC 2.1.1.195). Genes: cbiD (ROH8110_00814, A0A1X6YIZ0)
  Co-precorrin-5B + S-adenosyl-L-methionine = Co-precorrin-6A + S-adenosyl-L-homocysteine [RHEA:26285]

Sub-pathway: adenosylcobalamin from cob(II)yrinate a,c-diamide
Step 2 of 7: corrinoid adenosyltransferase (EC 2.5.1.17). Genes: ROH8110_01398 (A0A1X6YT20), cobO (ROH8110_03184, A0A1X6ZPI1)
  2 cob(II)yrinate a,c diamide + reduced [electron-transfer flavoprotein] + 2 ATP = 2 adenosylcob(III)yrinate a,c-diamide + 2 triphosphate + oxidized [electron-transfer flavoprotein] + 3 H(+) [RHEA:11528]
  2 cob(II)alamin + reduced [electron-transfer flavoprotein] + 2 ATP = 2 adenosylcob(III)alamin + 2 triphosphate + oxidized [electron-transfer flavoprotein] + 3 H(+) [RHEA:28671]
Step 5 of 7: adenosylcobinamide-phosphate guanylyltransferase (EC 2.7.7.62); adenosylcobinamide kinase (EC 2.7.1.156). Genes: cobP (ROH8110_01674, A0A1X6YXM5)
  adenosylcob(III)inamide phosphate + GTP + H(+) = adenosylcob(III)inamide-GDP + diphosphate [RHEA:22712]
  adenosylcob(III)inamide + ATP = adenosylcob(III)inamide phosphate + ADP + H(+) [RHEA:15769]
  adenosylcob(III)inamide + GTP = adenosylcob(III)inamide phosphate + GDP + H(+) [RHEA:15765]
Step 7 of 7: adenosylcobinamide-GDP ribazoletransferase (EC 2.7.8.26). Genes: cobS_2 (ROH8110_02723, A0A1X6ZF97)
  alpha-ribazole 5'-phosphate + adenosylcob(III)inamide-GDP = adenosylcob(III)alamin 5'-phosphate + GMP + H(+) [RHEA:23560]
  alpha-ribazole + adenosylcob(III)inamide-GDP = adenosylcob(III)alamin + GMP + H(+) [RHEA:16049]

Not placed at a step:
Member: threonine-phosphate decarboxylase (EC 4.1.1.81). Genes: cobD (ROH8110_03168, A0A1X6ZPU4)
  O-phospho-L-threonine + H(+) = (R)-1-aminopropan-2-yl phosphate + CO2 [RHEA:11492]
Other members. Genes: cobQ (ROH8110_00179, A0A1X6Y7I3), cobK (ROH8110_00815, A0A1X6YI15), cobJ (ROH8110_01472, A0A1X6YUG5), cobL (ROH8110_01474, A0A1X6YUH8), cobI (ROH8110_01473, A0A1X6YWC4), cobH (ROH8110_01475, A0A1X6YWD4), cobD (ROH8110_03169, A0A1X6ZPS9)

Pathway: adenosylcobalamin biosynthesis (cofactor biosynthesis) in Roseovarius halotolerans.
